Galactose metabolism in Novosphingobium kunmingense

Class: Carbohydrate metabolism. Proteins placed by automatic annotation (unreviewed entries).

Member: UDP-glucose--hexose-1-phosphate uridylyltransferase (EC 2.7.7.12). Genes: B0I00_3273 (A0A2N0H3F6)
  alpha-D-galactose 1-phosphate + UDP-alpha-D-glucose = alpha-D-glucose 1-phosphate + UDP-alpha-D-galactose [RHEA:13989]
Member: UDP-glucose 4-epimerase (EC 5.1.3.2). Genes: B0I00_3270 (A0A2N0H3H0), B0I00_2265 (A0A2N0H6W0)
  UDP-alpha-D-glucose = UDP-alpha-D-galactose [RHEA:22168]
